Corynebacterium-Pseudopelargi (paromita98/RECONSTRUCTION-OF-GENOME-SCALE-METABOLIC-MODEL): succinate to cytochrome bo oxidase electron transfer
Organism: Corynebacterium pseudopelargi
6 reactions and 1 gene.

1. fumarate reductase, EC 1.3.5.1
   Fumarate + Menaquinol 8 → Succinate + Menaquinone 8  (cytosol)

2. fumarate reductase complex (i.e. FRD, involved in anaerobic respiration, repressed in aerobic respiration), EC 1.3.5.1
   Succinate + Ubiquinone-8 → Fumarate + Ubiquinol-8  (cytosol)
   Genes: NZ_CP033898_1_2139553_2138837

3. fumarate reductase, EC 1.3.5.1
   Fumarate + 2-Demethylmenaquinol 8 → Succinate + 2-Demethylmenaquinone 8  (cytosol)

4. Succinic dehydrogenase, EC 1.3.5.1
   Succinate + Ubiquinone-6 → Fumarate + Ubiquinol-6  (cytosol)
   Genes: NZ_CP033898_1_2139553_2138837

5. succinate dehydrogenase (menaquinol 7:0 proton), EC 1.3.5.1
   Fumarate [cytosol] + mql7 [extracellular space] ⇌ Succinate [cytosol] + Menaquinone 7 [extracellular space]

6. succinate dehydrogenase (methylmenaquinol 7: 0proton), EC 1.3.5.1
   Fumarate [cytosol] + methymenaquinol 7 [extracellular space] → Succinate [cytosol] + methylmenaquinone 7 [extracellular space]